One subsystem of Gut microbiome atlas model msp_0452, a genome-scale metabolic model of unclassified Clostridiales 5 (metagenomic species pangenome msp_0452): 8 reactions.
The model file names no subsystems; reactions are grouped by the subsystem or pathway that their identifiers have in BiGG, VMH, KEGG or MetaCyc, so a group may be only a fragment of its pathway.

1. L-Gulono-1,4-lactone lactonohydrolase, EC 3.1.1.17, 3.1.1.25
   H2O + L-Gulonolactone -> H+ + Gulonate  (cytosol)

2. D-Glucuronolactone:NAD+ oxidoreductase, EC 1.2.1.3
   2 H2O + NAD + Glucurone -> NADH + 3 H+ + D-Glucarate  (cytosol)

3. L-Dehydroascorbate lactonohydrolase, EC 3.1.1.17
   H2O + Dehydroascorbate -> H+ + 2,3-Dioxo-L-gulonate  (cytosol)

4. D-galactarate hydro-lyase, EC 4.2.1.42
   D-Mucic acid -> H2O + 5-Dehydro-4-deoxy-D-glucarate  (cytosol)

5. 5-Dehydro-4-deoxy-D-glucarate tartronate-semialdehyde-lyase, EC 4.1.2.20
   5-Dehydro-4-deoxy-D-glucarate <-> Pyruvate + Tartronate semialdehyde  (cytosol)

6. rxn02346, EC 4.1.2.20
   Pyruvate + Tartronate semialdehyde <-> 2-Dehydro-3-deoxy-D-glucarate  (cytosol)

7. rxn07486, EC 2.7.1.69
   L-Ascorbate + H+ + Protein N-pros-phosphohistidine -> Protein histidine + L-Ascorbate 6-phosphate  (cytosol)

8. rxn07489, EC 3.1.3.-
   H2O + L-Galactose 1-phosphate -> Phosphate + H+ + L-Galactose  (cytosol)

Subsystem: Ascorbate and aldarate metabolism